evm.TU.contig_30708.1 targets
Carica papaya, PlantRegMap

Method: promoter scan with the factor's binding motif, no further support

Genes with the motif in their promoter (391):
evm.TU.supercontig_127.1 evm.TU.supercontig_92.7 evm.TU.supercontig_74.46 evm.TU.supercontig_116.31 evm.TU.supercontig_2055.2 evm.TU.contig_29211 evm.TU.supercontig_42.57 evm.TU.supercontig_88.15 gevm.TU.contig_26005.3 evm.TU.supercontig_5.303 evm.TU.supercontig_9.56 evm.TU.supercontig_69.57 evm.TU.supercontig_114.12 evm.TU.supercontig_199.9 evm.TU.supercontig_26.315 evm.TU.contig_41122 evm.TU.supercontig_31.48 evm.TU.supercontig_45.9 evm.TU.supercontig_161.18 evm.TU.contig_36772 evm.TU.supercontig_423.4 evm.TU.supercontig_130.49 evm.TU.supercontig_24.38 evm.TU.supercontig_86.12 evm.TU.supercontig_15.44
evm.TU.supercontig_198.36 evm.TU.supercontig_87.101 evm.TU.supercontig_97.71 evm.TU.supercontig_8.66 evm.TU.supercontig_8.65 evm.TU.contig_41810 evm.TU.supercontig_45.10 evm.TU.supercontig_145.16 evm.TU.supercontig_39.108 evm.TU.supercontig_110.46 evm.TU.supercontig_522.1 evm.TU.supercontig_45.55 evm.TU.supercontig_66.88 evm.TU.contig_37194 evm.TU.supercontig_737.3 evm.TU.supercontig_1.304 evm.TU.supercontig_7.252 evm.TU.supercontig_56.33 evm.TU.supercontig_108.33 evm.TU.contig_32285 evm.TU.supercontig_27.15 evm.TU.supercontig_144.29 evm.TU.supercontig_114.63 evm.TU.supercontig_121.7 evm.TU.supercontig_9.362
evm.TU.supercontig_62.11 evm.TU.supercontig_1741.1 evm.TU.supercontig_5.109 evm.TU.supercontig_55.139 evm.TU.supercontig_207.4 evm.TU.supercontig_1379.2 evm.TU.supercontig_85.116 evm.TU.supercontig_53.144 evm.TU.supercontig_13.154 evm.TU.supercontig_36.22 evm.TU.supercontig_74.73 evm.TU.supercontig_20.144 evm.TU.contig_36542 evm.TU.supercontig_813.1 evm.TU.supercontig_198.40 evm.TU.supercontig_29.40 evm.TU.supercontig_1507.1 evm.TU.supercontig_3186.1 evm.TU.supercontig_15.115 evm.TU.supercontig_178.27 evm.TU.supercontig_107.60 evm.TU.contig_30763 evm.TU.supercontig_3.503 evm.TU.supercontig_33.109 evm.TU.supercontig_156.13
evm.TU.supercontig_79.29 evm.TU.supercontig_466.5 evm.TU.contig_30574 evm.TU.supercontig_24.83 evm.TU.supercontig_9.334 evm.TU.contig_39312 evm.TU.supercontig_98.57 evm.TU.supercontig_42.146 evm.TU.supercontig_28.35 evm.TU.supercontig_45.12 evm.TU.supercontig_81.54 evm.TU.contig_28517 evm.TU.supercontig_56.104 gevm.TU.contig_28291.2 evm.TU.supercontig_60.60 evm.TU.supercontig_34.46 evm.TU.supercontig_37.163 evm.TU.supercontig_56.59 evm.TU.supercontig_78.50 evm.TU.contig_43557 evm.TU.contig_39603 evm.TU.supercontig_3.100 evm.TU.supercontig_45.20 evm.TU.supercontig_182.7 evm.TU.supercontig_40.92
evm.TU.supercontig_249.17 evm.TU.contig_35527 evm.TU.supercontig_71.72 evm.TU.supercontig_1.315 evm.TU.supercontig_65.122 evm.TU.supercontig_49.166 evm.TU.supercontig_4189.1 evm.TU.supercontig_2178.1 evm.TU.supercontig_156.6 evm.TU.supercontig_76.43 evm.TU.supercontig_9.125 evm.TU.supercontig_117.56 evm.TU.supercontig_8.268 evm.TU.supercontig_68.24 evm.TU.supercontig_68.19 evm.TU.supercontig_50.134 evm.TU.supercontig_50.80 evm.TU.contig_31503 evm.TU.supercontig_50.116 evm.TU.supercontig_15.125 evm.TU.supercontig_2528.1 evm.TU.supercontig_127.25 evm.TU.supercontig_87.37 evm.TU.supercontig_50.87 evm.TU.contig_46709
evm.TU.supercontig_26.29 evm.TU.supercontig_13.239 evm.TU.supercontig_618.1 evm.TU.supercontig_195.12 evm.TU.supercontig_59.107 evm.TU.supercontig_110.42 evm.TU.supercontig_9.214 evm.TU.supercontig_76.51 evm.TU.supercontig_106.74 evm.TU.supercontig_170.36 evm.TU.supercontig_32.154 evm.TU.supercontig_48.150 evm.TU.supercontig_40.74 evm.TU.supercontig_13.15 evm.TU.supercontig_178.10 evm.TU.supercontig_59.64 evm.TU.contig_37070 evm.TU.supercontig_32.129 evm.TU.supercontig_140.13 evm.TU.supercontig_24.14 evm.TU.supercontig_8.10 evm.TU.supercontig_52.97 evm.TU.supercontig_63.49 evm.TU.supercontig_403.3 evm.TU.supercontig_32.142
evm.TU.supercontig_5.89 evm.TU.supercontig_117.47 evm.TU.supercontig_46.156 evm.TU.supercontig_48.57 evm.TU.supercontig_59.93 evm.TU.supercontig_4.133 evm.TU.supercontig_96.35 evm.TU.supercontig_181.14 evm.TU.supercontig_26.121 evm.TU.supercontig_129.47 evm.TU.supercontig_46.49 evm.TU.supercontig_198.21 evm.TU.supercontig_31.81 evm.TU.contig_36681 evm.TU.contig_36043 evm.TU.contig_37885 evm.TU.supercontig_954.4 evm.TU.supercontig_306.1 evm.TU.supercontig_16.81 evm.TU.supercontig_24.35 evm.TU.supercontig_70.20 evm.TU.supercontig_26.38 evm.TU.supercontig_73.23 evm.TU.supercontig_2754.1 evm.TU.supercontig_92.93
evm.TU.supercontig_20.229 evm.TU.supercontig_115.54 evm.TU.supercontig_139.51 evm.TU.supercontig_12.106 evm.TU.supercontig_34.148 evm.TU.contig_31810 evm.TU.supercontig_19.87 evm.TU.supercontig_2529.1 gevm.TU.contig_29044.2 gevm.TU.contig_35984.3 evm.TU.supercontig_35.34 evm.TU.supercontig_134.16 evm.TU.supercontig_196.10 evm.TU.supercontig_92.86 evm.TU.supercontig_86.77 evm.TU.supercontig_105.5 evm.TU.supercontig_720.3 evm.TU.supercontig_2632.1 evm.TU.supercontig_35.77 evm.TU.supercontig_174.7 evm.TU.supercontig_10.36 evm.TU.supercontig_21.49 evm.TU.supercontig_13.45 evm.TU.supercontig_34.62 evm.TU.supercontig_16.112
evm.TU.supercontig_159.15 evm.TU.contig_33832 evm.TU.supercontig_1197.2 evm.TU.supercontig_26.244 evm.TU.supercontig_13.219 evm.TU.supercontig_136.74 evm.TU.supercontig_307.1 evm.TU.supercontig_55.146 evm.TU.supercontig_27.212 evm.TU.supercontig_2461.1 evm.TU.supercontig_80.112 evm.TU.supercontig_27.103 evm.TU.supercontig_55.120 evm.TU.supercontig_22.13 evm.TU.supercontig_2.366 evm.TU.supercontig_35.84 evm.TU.supercontig_127.33 gevm.TU.contig_32118.2 evm.TU.supercontig_93.10 evm.TU.supercontig_0.6 evm.TU.supercontig_224.1 evm.TU.supercontig_42.45 evm.TU.contig_47681 evm.TU.supercontig_50.159 evm.TU.supercontig_26.157
evm.TU.supercontig_55.74 evm.TU.supercontig_15.90 evm.TU.supercontig_592.1 evm.TU.supercontig_798.2 evm.TU.supercontig_97.48 evm.TU.supercontig_1.2 evm.TU.supercontig_22.33 evm.TU.supercontig_60.53 evm.TU.supercontig_65.74 evm.TU.supercontig_83.17 evm.TU.supercontig_109.10 evm.TU.supercontig_158.8 evm.TU.supercontig_15.136 evm.TU.supercontig_8.96 evm.TU.supercontig_51.158 evm.TU.supercontig_21.182 evm.TU.supercontig_8.50 evm.TU.supercontig_11.153 evm.TU.supercontig_13.235 evm.TU.supercontig_39.122 evm.TU.supercontig_118.15 evm.TU.supercontig_263.4 evm.TU.supercontig_12.239 evm.TU.supercontig_96.36 evm.TU.supercontig_54.88
gevm.TU.contig_26951.1 evm.TU.supercontig_49.49 evm.TU.supercontig_15.55 evm.TU.supercontig_102.30 evm.TU.supercontig_55.73 evm.TU.supercontig_40.88 evm.TU.supercontig_85.23 evm.TU.supercontig_109.11 evm.TU.supercontig_22.73 evm.TU.supercontig_4.118 evm.TU.supercontig_38.35 evm.TU.supercontig_37.99 evm.TU.supercontig_10.203 evm.TU.supercontig_31.82 evm.TU.contig_43701 evm.TU.supercontig_4.55 evm.TU.contig_36087 evm.TU.supercontig_624.1 evm.TU.supercontig_759.1 evm.TU.supercontig_58.45 evm.TU.supercontig_98.72 gevm.TU.contig_28700.2 evm.TU.supercontig_15.123 evm.TU.supercontig_65.154 evm.TU.supercontig_33.21
evm.TU.supercontig_5.50 evm.TU.supercontig_36.167 evm.TU.supercontig_45.56 evm.TU.supercontig_200.29 evm.TU.supercontig_113.37 evm.TU.supercontig_3.50 evm.TU.supercontig_563.3 evm.TU.supercontig_35.12 evm.TU.supercontig_2592.1 evm.TU.supercontig_43.67 evm.TU.supercontig_152.34 evm.TU.supercontig_1.186 evm.TU.supercontig_120.40 evm.TU.supercontig_45.22 evm.TU.contig_44662 evm.TU.supercontig_23.87 evm.TU.supercontig_65.98 evm.TU.supercontig_130.33 evm.TU.supercontig_202.1 evm.TU.supercontig_173.8 evm.TU.supercontig_44.21 evm.TU.supercontig_34.8 evm.TU.supercontig_19.246 evm.TU.supercontig_83.15 evm.TU.supercontig_77.95
evm.TU.supercontig_37.146 evm.TU.contig_29951 evm.TU.supercontig_199.23 evm.TU.supercontig_11.42 evm.TU.supercontig_149.2 evm.TU.contig_41395 evm.TU.supercontig_85.4 evm.TU.supercontig_163.32 evm.TU.supercontig_107.112 evm.TU.contig_29840 evm.TU.supercontig_3.381 evm.TU.supercontig_171.6 evm.TU.supercontig_20.34 evm.TU.contig_37900 evm.TU.contig_34370 evm.TU.supercontig_65.52 evm.TU.supercontig_38.44 evm.TU.supercontig_3383.1 evm.TU.supercontig_21.170 evm.TU.supercontig_1469.1 evm.TU.supercontig_64.168 evm.TU.contig_33990 evm.TU.supercontig_5.210 evm.TU.supercontig_136.81 evm.TU.supercontig_137.6
evm.TU.supercontig_425.6 evm.TU.supercontig_1.32 evm.TU.supercontig_208.4 evm.TU.supercontig_20.57 evm.TU.supercontig_43.95 evm.TU.contig_36995 evm.TU.supercontig_152.48 evm.TU.supercontig_136.28 evm.TU.supercontig_140.1 evm.TU.supercontig_2.399 evm.TU.supercontig_88.48 evm.TU.supercontig_172.17 evm.TU.supercontig_10.226 evm.TU.supercontig_40.72 evm.TU.supercontig_115.71 evm.TU.supercontig_80.93 evm.TU.supercontig_48.93 evm.TU.supercontig_22.4 evm.TU.supercontig_16.149 evm.TU.supercontig_101.5 evm.TU.supercontig_26.143 evm.TU.supercontig_7.102 evm.TU.supercontig_59.61 gevm.TU.contig_26396.2 evm.TU.supercontig_1525.1
evm.TU.supercontig_146.21 evm.TU.supercontig_1.229 evm.TU.supercontig_263.3 evm.TU.supercontig_132.14 evm.TU.supercontig_33.108 evm.TU.supercontig_69.21 evm.TU.supercontig_70.104 evm.TU.supercontig_142.19 evm.TU.supercontig_13.3 evm.TU.supercontig_17.109 evm.TU.supercontig_21.117 evm.TU.supercontig_52.101 evm.TU.supercontig_22.16 evm.TU.supercontig_11.129 evm.TU.supercontig_80.103 evm.TU.supercontig_83.19 evm.TU.contig_33684 gevm.TU.contig_24967.2 evm.TU.supercontig_26.98 evm.TU.supercontig_845.4 evm.TU.supercontig_5.197 evm.TU.supercontig_38.94 evm.TU.supercontig_39.118 evm.TU.supercontig_55.30 evm.TU.supercontig_2.434
evm.TU.supercontig_36.19 evm.TU.supercontig_2.365 evm.TU.supercontig_88.54 evm.TU.supercontig_26.7 evm.TU.supercontig_107.77 evm.TU.supercontig_58.120 evm.TU.contig_43986 evm.TU.supercontig_55.45 evm.TU.supercontig_25.183 evm.TU.supercontig_1921.3 evm.TU.supercontig_19.112 evm.TU.supercontig_14.232 evm.TU.supercontig_31.49 evm.TU.supercontig_107.105 evm.TU.supercontig_45.30 evm.TU.supercontig_12.296
